A KEGG organism pathway
Organism: Bartonella machadoae (Prokaryotes > Bacteria > Alphaproteobacteria > Bartonella)
The steps and any description are KEGG's general ones. This genome's genes are matched to them by orthology.

## Reaction sequence 1
(1) (S)-Malate <=> Pyruvate + CO2. (S)-Malate + NADP+ <=> Pyruvate + CO2 + NADPH + H+ (R00216, EC 1.1.1.40). Catalysed by malate dehydrogenase (oxaloacetate-decarboxylating)(NADP+): LNM86_05720, LNM86_12635.
(2) Pyruvate => Phosphoenolpyruvate. ATP + Pyruvate + Orthophosphate <=> AMP + Phosphoenolpyruvate + Diphosphate (R00206, EC 2.7.9.1). Catalysed by pyruvate, orthophosphate dikinase: ppdK (LNM86_03295).

## Reaction sequence 2 (genes listed for only part of it)
(1) CO2 + D-Ribulose 1,5-bisphosphate => 3-Phospho-D-glycerate. Reaction R00024. No gene is listed for this step.
(2) 3-Phospho-D-glycerate => 3-Phospho-D-glyceroyl phosphate. ATP + 3-Phospho-D-glycerate <=> ADP + 3-Phospho-D-glyceroyl phosphate (R01512, EC 2.7.2.3). Catalysed by phosphoglycerate kinase: LNM86_10780.
(3) 3-Phospho-D-glyceroyl phosphate => D-Glyceraldehyde 3-phosphate. D-Glyceraldehyde 3-phosphate + Orthophosphate + NAD+ <=> 3-Phospho-D-glyceroyl phosphate + NADH + H+ (R01061, EC 1.2.1.12). Catalysed by glyceraldehyde 3-phosphate dehydrogenase (phosphorylating): gap (LNM86_10785).
(4) D-Glyceraldehyde 3-phosphate <=> Glycerone phosphate (R01015, EC 5.3.1.1). Catalysed by triosephosphate isomerase (TIM): tpiA (LNM86_02075).
(5) D-Glyceraldehyde 3-phosphate + Glycerone phosphate => D-Fructose 1,6-bisphosphate. D-Fructose 1,6-bisphosphate <=> Glycerone phosphate + D-Glyceraldehyde 3-phosphate (R01068, EC 4.1.2.13). Catalysed by fructose-bisphosphate aldolase, class I: LNM86_10775.
(6) D-Fructose 1,6-bisphosphate => D-Fructose 6-phosphate. D-Fructose 1,6-bisphosphate + H2O <=> D-Fructose 6-phosphate + Orthophosphate (R00762, EC 3.1.3.11). Catalysed by fructose-1,6-bisphosphatase II / sedoheptulose-1,7-bisphosphatase: glpX (LNM86_05070).
(7) D-Fructose 6-phosphate + D-Glyceraldehyde 3-phosphate <=> D-Erythrose 4-phosphate + D-Xylulose 5-phosphate (R01067, EC 2.2.1.1). Catalysed by transketolase: LNM86_01540, tkt (LNM86_10800).
(8) D-Erythrose 4-phosphate + Glycerone phosphate => Sedoheptulose 1,7-bisphosphate. Sedoheptulose 1,7-bisphosphate <=> Glycerone phosphate + D-Erythrose 4-phosphate (R01829, EC 4.1.2.13). Catalysed by fructose-bisphosphate aldolase, class I: LNM86_10775.
(9) From the product of step 7: D-Erythrose 4-phosphate + D-Fructose 6-phosphate => Sedoheptulose 7-phosphate + D-Glyceraldehyde 3-phosphate. Sedoheptulose 7-phosphate + D-Glyceraldehyde 3-phosphate <=> D-Erythrose 4-phosphate + D-Fructose 6-phosphate (R08575, EC 2.2.1.2). Catalysed by transaldolase: fsa (LNM86_10990).
(10) From the product of step 8: Sedoheptulose 1,7-bisphosphate => Sedoheptulose 7-phosphate. Sedoheptulose 1,7-bisphosphate + H2O <=> Sedoheptulose 7-phosphate + Orthophosphate (R01845, EC 3.1.3.11, 3.1.3.37). Catalysed by fructose-1,6-bisphosphatase II / sedoheptulose-1,7-bisphosphatase: glpX.
(11) Sedoheptulose 7-phosphate + D-Glyceraldehyde 3-phosphate <=> D-Ribose 5-phosphate + D-Xylulose 5-phosphate (R01641, EC 2.2.1.1). Catalysed by transketolase: LNM86_01540, tkt.
(12) D-Ribose 5-phosphate <=> D-Ribulose 5-phosphate (R01056, EC 5.3.1.6). Catalysed by ribose 5-phosphate isomerase A: rpiA (LNM86_02465).
(13) From the product of step 11: D-Xylulose 5-phosphate => D-Ribulose 5-phosphate. D-Ribulose 5-phosphate <=> D-Xylulose 5-phosphate (R01529, EC 5.1.3.1). Catalysed by ribulose-phosphate 3-epimerase: rpe (LNM86_05215).
(14) D-Ribulose 5-phosphate => D-Ribulose 1,5-bisphosphate. Reaction R01523. No gene is listed for this step.

## Further reactions
- Oxaloacetate => (S)-Malate. (S)-Malate + NAD+ <=> Oxaloacetate + NADH + H+ (R00342, EC 1.1.1.37). Catalysed by malate dehydrogenase: mdh (LNM86_11995).

This pathway is Carbon fixation in photosynthetic organisms - Bartonella machadoae.
KEGG pathway bmac00710
Class: Metabolism > Energy metabolism

## Modules complete in this genome
- CAM (Crassulacean acid metabolism), light (M00169)
